Organism: Plasmodium reichenowi. Proteins placed by automatic annotation (unreviewed entries).

Sub-pathway: malonyl-CoA from acetyl-CoA
Step 1 of 1: biotin carboxylase (EC 6.3.4.14); acetyl-CoA carboxylase (EC 6.4.1.2). Genes: ACC1 (PRCDC_1468800, A0A060S0Y6)
  N(6)-biotinyl-L-lysyl-[protein] + hydrogencarbonate + ATP = N(6)-carboxybiotinyl-L-lysyl-[protein] + ADP + phosphate + H(+) [RHEA:13501]
  hydrogencarbonate + acetyl-CoA + ATP = malonyl-CoA + ADP + phosphate + H(+) [RHEA:11308]

Pathway: malonyl-CoA biosynthesis (lipid metabolism) in Plasmodium reichenowi.
